RNA processing > mRNA silencing > miRNA/siRNA methyltransferase (HEN1)
Triticum aestivum, MapMan bin assignment (PLAZA 5.0)

Identifier: 16.9.3
Parent bin: RNA processing > mRNA silencing

Genes assigned to this bin (4):
LOC123044943, LOC123048735, LOC123052816, LOC123188691
